Pathway: D-Amino acid metabolism - Parasaccharibacter sp. TMW 2.1888
KEGG pathway parz00470
Organism: Parasaccharibacter sp. TMW 2.1888 (Prokaryotes > Bacteria > Alphaproteobacteria > Parasaccharibacter)
Projected from a reference pathway through KEGG orthologs, so not all of it need apply to this organism.
Class: Metabolism > Metabolism of other amino acids

Reactions
  L-Alanine <=> D-Alanine (R00401, EC 5.1.1.1). Catalysed by alanine racemase: alr (DTQ13_00050).
  D-Alanine => D-Alanyl-D-alanine. ATP + 2 D-Alanine <=> ADP + Orthophosphate + D-Alanyl-D-alanine (R01150, EC 6.3.2.4). Catalysed by D-alanine-D-alanine ligase: DTQ13_01065.
  D-Glutamine => D-Glutamate. D-Glutamine + H2O <=> D-Glutamate + Ammonia (R01579, EC 3.5.1.2). Catalysed by phosphoribosylformylglycinamidine synthase subunit PurQ / glutaminase: DTQ13_08385.
  D-Glutamate => UDP-N-acetylmuramoyl-L-alanyl-D-glutamate. ATP + UDP-N-acetylmuramoyl-L-alanine + D-Glutamate <=> ADP + Orthophosphate + UDP-N-acetylmuramoyl-L-alanyl-D-glutamate (R02783, EC 6.3.2.9). Catalysed by UDP-N-acetylmuramoylalanine--D-glutamate ligase: murD (DTQ13_01040).
  L-Glutamate <=> D-Glutamate (R00260, EC 5.1.1.3). Catalysed by glutamate racemase: murI (DTQ13_00315).
  LL-2,6-Diaminoheptanedioate <=> meso-2,6-Diaminoheptanedioate (R02735, EC 5.1.1.7). Catalysed by diaminopimelate epimerase: DTQ13_03310.
  meso-2,6-Diaminoheptanedioate => L-Lysine. meso-2,6-Diaminoheptanedioate <=> L-Lysine + CO2 (R00451, EC 4.1.1.20). Catalysed by diaminopimelate decarboxylase: lysA (DTQ13_08000).
